Glycine biosynthesis in Acetomicrobium thermoterrenum DSM 13490

Class: Amino-acid biosynthesis. Proteins placed by automatic annotation (unreviewed entries).

Sub-pathway: glycine from L-serine
Step 1 of 1: glycine hydroxymethyltransferase (EC 2.1.2.1). Genes: glyA (SAMN03080603_00377, A0A1H3E1Z1)
  (6R)-5,10-methylene-5,6,7,8-tetrahydrofolate + glycine + H2O = (6S)-5,6,7,8-tetrahydrofolate + L-serine [RHEA:15481]
